# Taurine and hypotaurine metabolism - Corynebacterium kutscheri
KEGG pathway cku00430
Organism: Corynebacterium kutscheri (Prokaryotes > Bacteria > Actinomycetota > Corynebacterium)
Projected from a reference pathway through KEGG orthologs, so not all of it need apply to this organism.
Class: Metabolism > Metabolism of other amino acids

Phosphate acetyltransferase-acetate kinase pathway, acetyl-CoA => acetate (module M00579, complete in this genome):
1) Acetyl-CoA <=> Acetyl phosphate. Acetyl-CoA + Orthophosphate <=> CoA + Acetyl phosphate (R00230, EC 2.3.1.8). Catalysed by phosphate acetyltransferase: pta (UL82_09375).
2) Acetyl phosphate <=> Acetate. ATP + Acetate <=> ADP + Acetyl phosphate (R00315, EC 2.7.2.1). Catalysed by acetate kinase: ackA (UL82_09370).

Modules complete in this genome:
Phosphate acetyltransferase-acetate kinase pathway, acetyl-CoA => acetate (M00579)
